Organism: Aquilegia oxysepala
Source: MapMan bin assignment (PLAZA 5.0)

Genes assigned to this bin (1):
- Aqoxy7G00987

MapMan bin: Redox homeostasis > thiol-based redox regulation > peroxiredoxin activities > atypical 2-Cys peroxiredoxin (PrxQ)
Identifier: 10.4.2.2
Parent bin: Redox homeostasis > thiol-based redox regulation > peroxiredoxin activities
